Pathway: Glycine, serine and threonine metabolism - Brucepastera parasyntrophica
KEGG pathway bpaa00260
Organism: Brucepastera parasyntrophica (Prokaryotes > Bacteria > Spirochaetota > Brucepastera)
Derived from the reference map by orthology, which does not show that the pathway is active here.
Class: Metabolism > Amino acid metabolism

Threonine biosynthesis, aspartate => homoserine => threonine (module M00018, complete in this genome)
1) L-Aspartate => 4-Phospho-L-aspartate. ATP + L-Aspartate <=> ADP + 4-Phospho-L-aspartate (R00480, EC 2.7.2.4). Catalysed by bifunctional aspartokinase / homoserine dehydrogenase 1: thrA (K7I13_03275).
2) 4-Phospho-L-aspartate => L-Aspartate 4-semialdehyde. L-Aspartate 4-semialdehyde + Orthophosphate + NADP+ <=> 4-Phospho-L-aspartate + NADPH + H+ (R02291, EC 1.2.1.11). Catalysed by aspartate-semialdehyde dehydrogenase: asd (K7I13_04325).
3) L-Aspartate 4-semialdehyde <=> L-Homoserine. L-Homoserine + NAD+ <=> L-Aspartate 4-semialdehyde + NADH + H+ (R01773, EC 1.1.1.3). Catalysed by homoserine dehydrogenase: K7I13_02605; bifunctional aspartokinase / homoserine dehydrogenase 1: thrA. Alternatively: L-Homoserine + NADP+ <=> L-Aspartate 4-semialdehyde + NADPH + H+ (R01775, EC 1.1.1.3). Catalysed by homoserine dehydrogenase: K7I13_02605; bifunctional aspartokinase / homoserine dehydrogenase 1: thrA.
4) L-Homoserine => O-Phospho-L-homoserine. ATP + L-Homoserine <=> ADP + O-Phospho-L-homoserine (R01771, EC 2.7.1.39). Catalysed by phosphoserine / homoserine phosphotransferase: thrH (K7I13_08410).
5) O-Phospho-L-homoserine => L-Threonine. O-Phospho-L-homoserine + H2O <=> L-Threonine + Orthophosphate (R01466, EC 4.2.3.1). Catalysed by threonine synthase: K7I13_10870, thrC (K7I13_13065).

Serine biosynthesis, glycerate-3P => serine (module M00020, complete in this genome)
1) 3-Phospho-D-glycerate <=> 3-Phosphonooxypyruvate. 3-Phospho-D-glycerate + NAD+ <=> 3-Phosphonooxypyruvate + NADH + H+ (R01513, EC 1.1.1.95). Catalysed by D-3-phosphoglycerate dehydrogenase / 2-oxoglutarate reductase: K7I13_06340.
2) 3-Phosphonooxypyruvate <=> O-Phospho-L-serine. O-Phospho-L-serine + 2-Oxoglutarate <=> 3-Phosphonooxypyruvate + L-Glutamate (R04173, EC 2.6.1.52). Catalysed by phosphoserine aminotransferase: serC (K7I13_06335).
3) O-Phospho-L-serine => L-Serine. O-Phospho-L-serine + H2O <=> L-Serine + Orthophosphate (R00582, EC 3.1.3.3). Catalysed by phosphoserine / homoserine phosphotransferase: thrH.

Further reactions
  Glycine <=> L-Serine. 5,10-Methylenetetrahydrofolate + Glycine + H2O <=> Tetrahydrofolate + L-Serine (R00945, EC 2.1.2.1). Catalysed by glycine hydroxymethyltransferase: K7I13_02795.
  L-Serine <=> D-Serine (R00589, EC 5.1.1.10). Catalysed by amino-acid racemase: K7I13_12245.
  L-Serine => L-Tryptophan. L-Serine + Indoleglycerol phosphate <=> L-Tryptophan + D-Glyceraldehyde 3-phosphate + H2O (R02722, EC 4.2.1.20). Catalysed by tryptophan synthase beta chain: trpB (K7I13_13135).
  D-Glycerate <=> Hydroxypyruvate. D-Glycerate + NAD+ <=> Hydroxypyruvate + NADH + H+ (R01388, EC 1.1.1.29). Catalysed by glycerate dehydrogenase: K7I13_10735.
  2-Phospho-D-glycerate <=> 3-Phospho-D-glycerate (R01518, EC 5.4.2.11, 5.4.2.12). Catalysed by 2,3-bisphosphoglycerate-dependent phosphoglycerate mutase: gpmA (K7I13_14420); 2,3-bisphosphoglycerate-independent phosphoglycerate mutase: gpmI (K7I13_04865).

Modules complete in this genome
  Serine biosynthesis, glycerate-3P => serine (M00020)
  Threonine biosynthesis, aspartate => homoserine => threonine (M00018)
